Organism: Erwinia billingiae Eb661. Proteins placed by automatic annotation (unreviewed entries).

Member: trehalose-phosphatase (EC 3.1.3.12). Genes: otsB (EbC_25440, D8MTB8)
  alpha,alpha-trehalose 6-phosphate + H2O = alpha,alpha-trehalose + phosphate [RHEA:23420]
Other members. Genes: EbC_21420 (D8MS66)

Pathway: trehalose biosynthesis (glycan biosynthesis) in Erwinia billingiae Eb661.
